Acinetobacter sp. ANC 7955
==========================

Carbohydrate-active enzymes of this genome, by CAZy family (locus or protein name [GenBank protein]).
Taxonomy ID: 3151496
Lineage: cellular organisms; Bacteria; Pseudomonadati; Pseudomonadota; Gammaproteobacteria; Moraxellales; Moraxellaceae; Acinetobacter; unclassified Acinetobacter
Glycoside Hydrolases (GH) in 14 proteins; GlycosylTransferases (GT) in 25 proteins; Carbohydrate Esterases (CE) in 3 proteins; Carbohydrate-Binding Modules (CBM) in 4 proteins

GH3
  ABEF85_02320 (NagZ) [XBD50335.1]
GH23
  ABEF85_04330 [XBD50695.1]
  ABEF85_04275 [XBD50687.1]
  ABEF85_05270 [XBD50867.1]
  ABEF85_12620 [XBD51413.1]
  ABEF85_06975 [XBD51365.1]
GH23+CBM50+CBM50+CBM50+CBM50+CBM50+CBM50+CBM50+CBM50
  ABEF85_10200 [XBD49038.1]
GH25
  ABEF85_14135 [XBD49715.1]
GH103
  ABEF85_15165 [XBD49901.1]
  ABEF85_05015 (MltB) [XBD50818.1]
GH153
  ABEF85_10620 (PgaB) [XBD49105.1]
GHnc
  ABEF85_04855 (MltG) [XBD50787.1]
  ABEF85_05010 [XBD50817.1]
GT2
  ABEF85_13455 [XBD49597.1]
  ABEF85_14705 [XBD49815.1]
  ABEF85_02645 [XBD51332.1]
  ABEF85_07760 [XBD51370.1]
  ABEF85_10630 (PgaC) [XBD49107.1]
GT4
  ABEF85_14880 [XBD49850.1]
  ABEF85_01905 [XBD50261.1]
  ABEF85_13480 [XBD49602.1]
  ABEF85_14875 [XBD49849.1]
  ABEF85_02650 [XBD50394.1]
  ABEF85_14870 [XBD49848.1]
  ABEF85_13485 (fragment) [XBD49603.1]
GT19
  ABEF85_07060 (LpxB) [XBD51197.1]
GT20
  ABEF85_07770 [XBD48607.1]
GT25
  ABEF85_13470 [XBD49600.1]
  ABEF85_02660 [XBD50396.1]
GT28
  ABEF85_00615 (MurG) [XBD50031.1]
GT30
  ABEF85_00735 [XBD50051.1]
GT51
  ABEF85_13580 (PonA) [XBD49618.1]
  ABEF85_10795 (MtgA) [XBD49137.1]
  ABEF85_05500 (MrcB) [XBD50912.1]
GT107+GT107
  ABEF85_14725 [XBD49819.1]
GT119
  ABEF85_13915 (FtsW) [XBD49673.1]
  ABEF85_06785 (RodA) [XBD51150.1]
GT121
  ABEF85_13425 [XBD49591.1]
CE4
  ABEF85_00540 (PuuE) [XBD50016.1]
CE4+GHnc
  ABEF85_10635 (PgaB) [XBD49108.1]
CE11
  ABEF85_00645 (LpxC) [XBD50037.1]
CBM50
  ABEF85_14210 [XBD49724.1]
  ABEF85_11645 (LysM) [XBD49291.1]
  ABEF85_09665 [XBD48951.1]